Path2Models BMID000000141258: Nicotinate and nicotinamide metabolism
Organism: Ustilago maydis (strain 521 / FGSC 9021)
10 reactions and 7 genes.
The model assigns no subsystems; reactions are grouped by the KEGG pathway of their KEGG reaction, so a group may be only a fragment of its pathway. Arrows are two-way because the pipeline did not curate directions.

1. Nicotinate-nucleotide:pyrophosphate phosphoribosyltransferase (carboxylating) (MNXR55770_i), EC 2.4.2.19
   2 H(+) + 5-phosphoribosyl diphosphate + quinolinate(2-) <=> diphosphate(3-) + CO(2) + nicotinate beta-D-ribonucleotide  (intracellular)
   Genes: UM04262_1

2. ATP:beta-D-ribosylnicotinate 5-phosphotransferase (MNXR3821_i), EC 2.7.1.173
   H(+) + nicotinate beta-D-ribonucleotide + ADP <=> beta-D-ribosylnicotinate + ATP  (intracellular)
   Genes: UM06375_1

3. Nicotinate D-ribonucleoside:orthophosphate ribosyltransferase (MNXR3856_i), EC 2.4.2.1
   H(+) + nicotinate + alpha-D-ribose 1-phosphate(2-) <=> beta-D-ribosylnicotinate + phosphate  (intracellular)
   Genes: UM06108_1

4. ATP:nicotinamide-nucleotide adenylyltransferase (MNXR3836_i), EC 2.7.7.1, 2.7.7.18
   H(+) + nicotinate beta-D-ribonucleotide + ATP <=> diphosphate(3-) + deamido-NAD(2-)  (intracellular)
   Genes: UM06492_1

5. Deamido-NAD+:L-glutamine amido-ligase (AMP-forming) (MNXR33034_i), EC 6.3.1.5, 6.3.5.1
   H2O + ATP + deamido-NAD(2-) + L-glutamine zwitterion <=> H(+) + diphosphate(3-) + AMP + NAD(+) + L-glutamate  (intracellular)
   Genes: UM03555_1

6. ATP:nicotinamide-nucleotide adenylyltransferase (MNXR3827_i), EC 2.7.7.1, 2.7.7.18
   H(+) + ATP + beta-nicotinamide D-ribonucleotide <=> diphosphate(3-) + NAD(+)  (intracellular)
   Genes: UM06492_1

7. NAD nucleosidase, mitochondrial (MNXR3760_i), EC 3.2.2.5, 3.2.2.6, 3.5.1.-
   H2O + NAD(+) <=> H(+) + nicotinamide + ADP-D-ribose  (intracellular)
   Genes: UM00963_1 or UM05892_1

8. N-Ribosylnicotinamide:orthophosphate ribosyltransferase (MNXR4360_i), EC 2.4.2.1
   H(+) + nicotinamide + alpha-D-ribose 1-phosphate(2-) <=> beta-nicotinamide D-riboside + phosphate  (intracellular)
   Genes: UM06108_1

9. ATP:N-ribosylnicotinamide 5'-phosphotransferase (MNXR4644_i), EC 2.7.1.22
   H(+) + beta-nicotinamide D-ribonucleotide + ADP <=> beta-nicotinamide D-riboside + ATP  (intracellular)
   Genes: UM06375_1

10. deamido-NAD+:ammonia ligase (AMP-forming) (MNXR3769_i), EC 6.3.1.5, 6.3.5.1
   H(+) + diphosphate(3-) + AMP + NAD(+) <=> NH4(+) + ATP + deamido-NAD(2-)  (intracellular)
   Genes: UM03555_1